Methylglyoxal Metabolism in Reinekea blandensis MED297
Subsystem of EMBL GEMs Reinekea blandensis MED297, a genome-scale metabolic model of Reinekea blandensis MED297. It holds 4 reactions and 6 genes.
The model file names no subsystems; reactions are grouped by the subsystem or pathway that their identifiers have in BiGG, VMH, KEGG or MetaCyc, so a group may be only a fragment of its pathway.

- Dihydroxyacetone phosphate => Methylglyoxal + Phosphate in the cytosol. Methylglyoxal synthase (EC 4.2.3.3), encoded by WP_008043772.1 (can also be spontaneous).
- H+ + Methylglyoxal + NADPH => Acetol + NADP+ in the cytosol. Aldose reductase (methylglyoxal) (EC 1.1.1.-), encoded by WP_008045258.1 or WP_008045364.1.
- Reduced glutathione + Methylglyoxal => (R)-S-Lactoylglutathione in the cytosol. Lactoylglutathione lyase (EC 4.4.1.5), encoded by WP_008046835.1.
- H2O + (R)-S-Lactoylglutathione => Reduced glutathione + H+ + D-Lactate in the cytosol. Hydroxyacylglutathione hydrolase (EC 3.1.2.6), encoded by WP_008045006.1 or WP_083779365.1.

Genes: WP_008045258.1, WP_008045364.1, WP_008045006.1, WP_083779365.1, WP_008046835.1, WP_008043772.1